DTTP biosynthesis in Schwartzia succinivorans DSM 10502

Class: Pyrimidine metabolism. Proteins placed by automatic annotation (unreviewed entries).

Member: thymidylate synthase (FAD) (EC 2.1.1.148). Genes: thyX (SAMN02745190_00604, A0A1M4UCN8)
  dUMP + (6R)-5,10-methylene-5,6,7,8-tetrahydrofolate + NADPH + H(+) = dTMP + (6S)-5,6,7,8-tetrahydrofolate + NADP(+) [RHEA:29043]
